A KEGG organism pathway
Organism: Rhizobium laguerreae (Prokaryotes > Bacteria > Alphaproteobacteria > Rhizobium)
Derived from the reference map by orthology, which does not show that the pathway is active here.

Reactions
1-Hydroxymethylnaphthalene => 1-Naphthaldehyde. 1-Hydroxymethylnaphthalene + NAD+ <=> 1-Naphthaldehyde + NADH + H+ (R06917, EC 1.1.1.1). Catalysed by alcohol dehydrogenase: RlegWSM1455_14560, RlegWSM1455_24135, RlegWSM1455_04845, RlegWSM1455_11845; S-(hydroxymethyl)glutathione dehydrogenase / alcohol dehydrogenase: RlegWSM1455_28050.
(2-Naphthyl)methanol => 2-Naphthaldehyde. (2-Naphthyl)methanol + NAD+ <=> 2-Naphthaldehyde + NADH + H+ (R06927, EC 1.1.1.1). Catalysed by alcohol dehydrogenase: RlegWSM1455_14560, RlegWSM1455_24135, RlegWSM1455_04845, RlegWSM1455_11845; S-(hydroxymethyl)glutathione dehydrogenase / alcohol dehydrogenase: RlegWSM1455_28050.

Name of this pathway: Naphthalene degradation - Rhizobium laguerreae
KEGG pathway rlw00626
Class: Metabolism > Xenobiotics biodegradation and metabolism
